L-histidine biosynthesis in Kineococcus xinjiangensis

Class: Amino-acid biosynthesis. Proteins placed by automatic annotation (unreviewed entries).

Sub-pathway: L-histidine from 5-phospho-alpha-D-ribose 1-diphosphate
Step 1 of 9: ATP phosphoribosyltransferase (EC 2.4.2.17). Genes: hisG (CLV92_105161, A0A2S6IPK1)
  1-(5-phospho-beta-D-ribosyl)-ATP + diphosphate = 5-phospho-alpha-D-ribose 1-diphosphate + ATP [RHEA:18473]
Step 2 of 9: phosphoribosyl-ATP diphosphatase (EC 3.6.1.31). Genes: hisE (CLV92_105160, A0A2S6IPA7)
  1-(5-phospho-beta-D-ribosyl)-ATP + H2O = 1-(5-phospho-beta-D-ribosyl)-5'-AMP + diphosphate + H(+) [RHEA:22828]
Step 3 of 9: phosphoribosyl-AMP cyclohydrolase (EC 3.5.4.19); phosphoribosyl-ATP diphosphatase (EC 3.6.1.31). Genes: hisI (CLV92_105167, A0A2S6IPQ0)
  1-(5-phospho-beta-D-ribosyl)-5'-AMP + H2O = 1-(5-phospho-beta-D-ribosyl)-5-[(5-phospho-beta-D-ribosylamino)methylideneamino]imidazole-4-carboxamide [RHEA:20049]
  1-(5-phospho-beta-D-ribosyl)-ATP + H2O = 1-(5-phospho-beta-D-ribosyl)-5'-AMP + diphosphate + H(+) [RHEA:22828]
Step 4 of 9: 1-(5-phosphoribosyl)-5-[(5-phosphoribosylamino)methylideneamino]imidazole-4-carboxamide isomerase (EC 5.3.1.16). Genes: hisA (CLV92_10623, A0A2S6ILU4)
  1-(5-phospho-beta-D-ribosyl)-5-[(5-phospho-beta-D-ribosylamino)methylideneamino]imidazole-4-carboxamide = 5-[(5-phospho-1-deoxy-D-ribulos-1-ylimino)methylamino]-1-(5-phospho-beta-D-ribosyl)imidazole-4-carboxamide [RHEA:15469]
Step 5 of 9: imidazole glycerol-phosphate synthase (EC 4.3.2.10). Genes: hisF (CLV92_105165, A0A2S6IP79)
  5-[(5-phospho-1-deoxy-D-ribulos-1-ylimino)methylamino]-1-(5-phospho-beta-D-ribosyl)imidazole-4-carboxamide + L-glutamine = D-erythro-1-(imidazol-4-yl)glycerol 3-phosphate + 5-amino-1-(5-phospho-beta-D-ribosyl)imidazole-4-carboxamide + L-glutamate + H(+) [RHEA:24793]
Step 5 of 9: imidazole glycerol-phosphate synthase (EC 4.3.2.10); glutaminase (EC 3.5.1.2). Genes: hisH (CLV92_10624, A0A2S6ILU1)
  5-[(5-phospho-1-deoxy-D-ribulos-1-ylimino)methylamino]-1-(5-phospho-beta-D-ribosyl)imidazole-4-carboxamide + L-glutamine = D-erythro-1-(imidazol-4-yl)glycerol 3-phosphate + 5-amino-1-(5-phospho-beta-D-ribosyl)imidazole-4-carboxamide + L-glutamate + H(+) [RHEA:24793]
  L-glutamine + H2O = L-glutamate + NH4(+) [RHEA:15889]
Step 6 of 9: imidazoleglycerol-phosphate dehydratase (EC 4.2.1.19). Genes: hisB (CLV92_10625, A0A2S6ILU5)
  D-erythro-1-(imidazol-4-yl)glycerol 3-phosphate = 3-(imidazol-4-yl)-2-oxopropyl phosphate + H2O [RHEA:11040]
Step 7 of 9: histidinol-phosphate transaminase (EC 2.6.1.9). Genes: hisC (CLV92_10626, A0A2S6IM02)
  L-histidinol phosphate + 2-oxoglutarate = 3-(imidazol-4-yl)-2-oxopropyl phosphate + L-glutamate [RHEA:23744]
Step 8 of 9: histidinol-phosphatase (EC 3.1.3.15). Genes: CLV92_101423 (A0A2S6IWL3)
  L-histidinol phosphate + H2O = L-histidinol + phosphate [RHEA:14465]
Step 9 of 9: histidinol dehydrogenase (EC 1.1.1.23). Genes: hisD (CLV92_10628, A0A2S6ILU9)
  L-histidinol + 2 NAD(+) + H2O = L-histidine + 2 NADH + 3 H(+) [RHEA:20641]
